Burkholderia mallei Mukteswar

Carbohydrate-active enzymes of this genome, by CAZy family (locus or protein name [GenBank protein]).
Taxonomy ID: 13373
Lineage: cellular organisms; Bacteria; Pseudomonadati; Pseudomonadota; Betaproteobacteria; Burkholderiales; Burkholderiaceae; Burkholderia; pseudomallei group
Glycoside Hydrolases (GH) in 32 proteins; GlycosylTransferases (GT) in 58 proteins; Carbohydrate Esterases (CE) in 4 proteins; Auxiliary Activitys (AA) in 3 proteins; Carbohydrate-Binding Modules (CBM) in 9 proteins

GH2 (1): Mukteswar_000031 [WPJ37424.1]
GH3 (1): Mukteswar_001667 (NagZ) [WPJ38998.1]
GH8 (1): Mukteswar_004199 (BcsZ) [WPJ36565.1]
GH13 (2): Mukteswar_002774 (TreS) [WPJ40034.1]; Mukteswar_002779 (TreY) [WPJ40038.1]
GH15 (1): Mukteswar_001463 [WPJ38804.1]
GH18+CBM5+CBM5 (1): Mukteswar_002047 [WPJ39350.1]
GH20 (1): Mukteswar_000291 [WPJ37679.1]
GH23 (3): Mukteswar_003135 [WPJ40366.1]; Mukteswar_000899 [WPJ38268.1]; Mukteswar_004261 (BapC) [WPJ36624.1]
GH23+CBM50+CBM50 (1): Mukteswar_002831 [WPJ40086.1]
GH32 (1): Mukteswar_003754 [WPJ36153.1]
GH37 (1): Mukteswar_004746 (TreA) [WPJ37065.1]
GH39 (2): Mukteswar_001999 [WPJ39306.1]; Mukteswar_005015 [WPJ37317.1]
GH68 (1): Mukteswar_003755 [WPJ36154.1]
GH73 (1): Mukteswar_000881 (FlgJ) [WPJ38250.1]
GH77 (1): Mukteswar_002778 (MalQ) [WPJ40037.1]
GH79 (1): Mukteswar_002768 [WPJ40028.1]
GH87 (1): Mukteswar_002940 [WPJ40185.1]
GH92 (1): Mukteswar_003414 [WPJ35836.1]
GH102 (1): Mukteswar_004961 [WPJ37263.1]
GH103 (1): Mukteswar_001577 (MltB) [WPJ38914.1]
GH176 (1): Mukteswar_004779 [WPJ37096.1]
GHnc (3): Mukteswar_000855 [WPJ38226.1]; Mukteswar_000531 [WPJ37912.1]; Mukteswar_002330 (MltG) [WPJ39619.1]
GHnc+GH13 (1): Mukteswar_002773 [WPJ40033.1]
GT1 (2): Mukteswar_003598 [WPJ36005.1]; Mukteswar_003749 [WPJ36148.1]
GT2 (14): Mukteswar_002294 [WPJ39583.1]; Mukteswar_001484 [WPJ38825.1]; Mukteswar_001410 [WPJ38751.1]; Mukteswar_002511 [WPJ39790.1]; Mukteswar_001412 (fragment) [WPJ38753.1]; Mukteswar_003176 [WPJ40405.1]; Mukteswar_001409 [WPJ38750.1]; Mukteswar_003384 [WPJ35810.1]; Mukteswar_003360 [WPJ35788.1]; Mukteswar_003711 [WPJ36113.1]; Mukteswar_003365 [WPJ35792.1]; Mukteswar_004204 (BcsA) [WPJ36570.1]; Mukteswar_003751 [WPJ36150.1]; Mukteswar_003600 [WPJ36007.1]
GT2+GT2 (1): Mukteswar_001411 [WPJ38752.1]
GT4 (14): Mukteswar_002984 [WPJ40227.1]; Mukteswar_002320 [WPJ39609.1]; Mukteswar_001479 [WPJ38820.1]; Mukteswar_003177 [WPJ40406.1]; Mukteswar_001686 [WPJ39015.1]; Mukteswar_001482 [WPJ38823.1]; Mukteswar_000027 [WPJ37420.1]; Mukteswar_000456 [WPJ37841.1]; Mukteswar_000040 [WPJ37433.1]; Mukteswar_000251 [WPJ37639.1]; Mukteswar_000023 [WPJ37416.1]; Mukteswar_003369 [WPJ35796.1]; Mukteswar_000246 [WPJ37634.1]; Mukteswar_000243 [WPJ37631.1]
GT9 (7): Mukteswar_003173 (WaaC) [WPJ40402.1]; Mukteswar_003095 (WaaC) [WPJ40327.1]; Mukteswar_001290 (WaaF) [WPJ38634.1]; Mukteswar_001480 [WPJ38821.1]; Mukteswar_001483 [WPJ38824.1]; Mukteswar_003358 [WPJ35786.1]; Mukteswar_003361 [WPJ35789.1]
GT19 (1): Mukteswar_002434 (LpxB) [WPJ39717.1]
GT20 (2): Mukteswar_002653 (OtsA) [WPJ39923.1]; Mukteswar_001684 (OtsA) [WPJ39013.1]
GT21 (2): Mukteswar_001696 (HpnI) [WPJ39024.1]; Mukteswar_000865 (HpnI) [WPJ38236.1]
GT28 (1): Mukteswar_001080 (MurG) [WPJ38434.1]
GT30 (1): Mukteswar_003171 (WaaA) [WPJ40400.1]
GT41 (1): Mukteswar_000446 [WPJ37831.1]
GT51 (5): Mukteswar_002394 [WPJ39679.1]; Mukteswar_000727 [WPJ38102.1]; Mukteswar_000191 (MtgA) [WPJ37581.1]; Mukteswar_003305 [WPJ35733.1]; Mukteswar_004916 [WPJ37227.1]
GT83 (1): Mukteswar_002291 [WPJ39580.1]
GT104 (1): Mukteswar_001670 (EarP) [WPJ39001.1]
GT107+GT107 (1): Mukteswar_000252 [WPJ37640.1]
GT112 (1): Mukteswar_004848 [WPJ37162.1]
GT119 (2): Mukteswar_001158 (RodA) [WPJ38507.1]; Mukteswar_001079 (FtsW) [WPJ38433.1]
GT121 (1): Mukteswar_001481 [WPJ38822.1]
CE4 (1): Mukteswar_002403 (PuuE) [WPJ39688.1]
CE9 (1): Mukteswar_000295 (NagA) [WPJ37683.1]
CE11 (2): Mukteswar_000231 [WPJ37619.1]; Mukteswar_001087 (LpxC) [WPJ38441.1]
AA10 (2): Mukteswar_000425 [WPJ37810.1]; Mukteswar_003553 [WPJ35964.1]
CBM13+CBM13+AA5 (1): Mukteswar_004124 [WPJ36494.1]
CBM48+GH13 (2): Mukteswar_002776 (GlgX) [WPJ40035.1]; Mukteswar_002777 (TreZ) [WPJ40036.1]
CBM50 (4): Mukteswar_002261 [WPJ39552.1]; Mukteswar_002791 [WPJ40048.1]; Mukteswar_004018 [WPJ36400.1]; Mukteswar_004395 [WPJ36750.1]